Organism: Aminipila terrae. Proteins placed by automatic annotation (unreviewed entries).

Sub-pathway: GMP from XMP (L-Gln route)
Step 1 of 1: GMP synthase (glutamine-hydrolyzing) (EC 6.3.5.2). Genes: guaA (Ami3637_09915, A0A6P1MG08)
  XMP + L-glutamine + ATP + H2O = GMP + L-glutamate + AMP + diphosphate + 2 H(+) [RHEA:11680]

Pathway: GMP biosynthesis (purine metabolism) in Aminipila terrae.
